L-proline degradation into L-glutamate in Aquella oligotrophica

Class: Amino-acid degradation. Proteins placed by automatic annotation (unreviewed entries).

Sub-pathway: L-glutamate from L-proline
Step 2 of 2: L-glutamate gamma-semialdehyde dehydrogenase (EC 1.2.1.88); proline dehydrogenase (EC 1.5.5.2). Genes: putA (CUN60_00865, A0A2I7N380)
  L-glutamate 5-semialdehyde + NAD(+) + H2O = L-glutamate + NADH + 2 H(+) [RHEA:30235]
  L-proline + a quinone = (S)-1-pyrroline-5-carboxylate + a quinol + H(+) [RHEA:23784]
